Organism: Lotus japonicus
Source: MapMan bin assignment (MapMan store resource 543)

Genes assigned to this bin (1):
- lotjagi6g1v0203500

MapMan bin: Cell division > cell cycle organisation > chromosome segregation > kinetochore proteins > center kinetochore protein (Mis12)
Identifier: 13.2.3.3.3
Parent bin: Cell division > cell cycle organisation > chromosome segregation > kinetochore proteins
